Organism: Bradyrhizobium amphicarpaeae. Proteins placed by automatic annotation (unreviewed entries).

Sub-pathway: biuret from cyanurate
Step 1 of 1: cyanuric acid amidohydrolase (EC 3.5.2.15). Genes: CIT40_04950 (A0A2U8PNQ4)
  cyanurate + H2O = 1-carboxybiuret + H(+) [RHEA:70363]

Pathway: atrazine degradation (xenobiotic degradation) in Bradyrhizobium amphicarpaeae.
